# Bacterial chemotaxis - Candidatus Nitrospira kreftii
KEGG pathway nkf02030
Organism: Candidatus Nitrospira kreftii (Prokaryotes > Bacteria > Nitrospirota > Nitrospira)
The steps and any description are KEGG's general ones. This genome's genes are matched to them by orthology.
Class: Cellular Processes > Cell motility

[Interactions and regulation (reference wiring, genes placed by orthology)]
  Nkreftii_002600 [cheA] activates Nkreftii_000083 [cheY] group (Nkreftii_000083 [cheY], Nkreftii_001079 [cheY], Nkreftii_002601 [cheY], Nkreftii_002607 [cheY]) and Nkreftii_002589 [cheB]/Nkreftii_002273 [cheBR] by phosphorylation.
  Nkreftii_002589 [cheB]/Nkreftii_002273 [cheBR] activates and inhibits Nkreftii_002593 [mcp]/Nkreftii_002598 [mcp] by demethylation.
  Nkreftii_002593 [mcp]/Nkreftii_002598 [mcp] activates the complex of Nkreftii_001763 [cheW]/Nkreftii_002599 [cheW] + Nkreftii_002600 [cheA].
  Nkreftii_000083 [cheY] group acts indirectly on the complex of Nkreftii_002651 [fliN] + Nkreftii_002652 [fliM] + Nkreftii_002681 [fliG].
  The complex of Nkreftii_002651 [fliN] + Nkreftii_002652 [fliM] + Nkreftii_002681 [fliG] acts indirectly on the complex of Nkreftii_002605 [motA] + Nkreftii_000613 [motB]/Nkreftii_002604 [motB]/Nkreftii_003814 [motB].
  Nkreftii_002590 [cheD] activates Nkreftii_002593 [mcp]/Nkreftii_002598 [mcp].
  Nkreftii_000099 [cheR]/Nkreftii_002592 [cheR]/Nkreftii_002273 [cheBR] activates and inhibits Nkreftii_002593 [mcp]/Nkreftii_002598 [mcp] by methylation.
  Nkreftii_002606 [cheZ] inhibits Nkreftii_000083 [cheY] group by dephosphorylation.
  Nkreftii_002651 [fliN] inhibits Nkreftii_000083 [cheY] group by dephosphorylation.

[Genes]
  Nkreftii_002593: hypothetical protein [K03406]
  Nkreftii_002598: Methyl-accepting chemotaxis sensory transducer with Pas/Pac sensor [K03406]
  Nkreftii_002600: Chemotaxis protein CheA [K03407; EC 2.7.13.3]
  Nkreftii_001763: putative Chemotaxis protein CheW (Modular protein) [K03408]
  Nkreftii_002599: purine-binding chemotaxis protein [K03408]
  Nkreftii_000083: hypothetical protein [K03413]
  Nkreftii_001079: hypothetical protein [K03413]
  Nkreftii_002601: chemotaxis regulator transmitting signal to flagellar motor component [K03413]
  Nkreftii_002607: chemotaxis regulator transmitting signal to flagellar motor component [K03413]
  Nkreftii_002606: hypothetical protein [K03414]
  Nkreftii_002589: Chemotaxis methylesterase CheB [K03412; EC 3.1.1.61, 3.5.1.44]
  Nkreftii_002273: putative Protein-glutamate O-methyltransferase [K13924; EC 2.1.1.80, 3.1.1.61]
  Nkreftii_002590: putative chemoreceptor glutamine deamidase CheD [K03411; EC 3.5.1.44]
  Nkreftii_000099: putative methyltransferase Cher3 [K00575; EC 2.1.1.80]
  Nkreftii_002592: chemotaxis regulator, protein-glutamate methyltransferase [K00575; EC 2.1.1.80]
  Nkreftii_002681: Flagellar motor switch protein FliG [K02410]
  Nkreftii_002652: Flagellar motor switch protein FliM [K02416]
  Nkreftii_002651: Flagellar motor switch protein FliN [K02417]
  Nkreftii_002605: Flagellar motor protein MotA [K02556]
  Nkreftii_000613: hypothetical protein [K02557]
  Nkreftii_002604: hypothetical protein [K02557]
  Nkreftii_003814: hypothetical protein [K02557]
